7-cyano-7-deazaguanine biosynthesis in Leptospira bandrabouensis

Class: Purine metabolism. Proteins placed by automatic annotation (unreviewed entries).

Member: 6-carboxytetrahydropterin synthase (EC 4.1.2.50). Genes: queD (EHR08_03460, A0A6H3NX91), EHR08_06110 (A0A6H3NZR6)
  7,8-dihydroneopterin 3'-triphosphate + H2O = 6-carboxy-5,6,7,8-tetrahydropterin + triphosphate + acetaldehyde + 2 H(+) [RHEA:27966]
Member: 7-carboxy-7-deazaguanine synthase (EC 4.3.99.3). Genes: queE (EHR08_04550, A0A6H3NYU5)
  6-carboxy-5,6,7,8-tetrahydropterin + H(+) = 7-carboxy-7-carbaguanine + NH4(+) [RHEA:27974]
Member: 7-cyano-7-deazaguanine synthase (EC 6.3.4.20). Genes: queC (EHR08_03455, A0A6H3NR35)
  7-carboxy-7-carbaguanine + NH4(+) + 2 ATP = 7-cyano-7-carbaguanine + 2 AMP + 2 diphosphate + 2 H(+) [RHEA:27982]
